MapMan bin: Protein modification > cysteine disulfide formation > chloroplast > protein disulfide isomerase (LQY1)
Species: Beta vulgaris subsp. vulgaris
Database: MapMan bin assignment (MapMan store resource 534)
Identifier: 18.12.2.2
Parent bin: Protein modification > cysteine disulfide formation > chloroplast

Genes assigned to this bin (1):
- bv5_112450_ffqn
